One subsystem of EMBL GEMs Oceanicaulis alexandrii DSM 11625, a genome-scale metabolic model of Oceanicaulis alexandrii DSM 11625: 12 reactions and 8 genes.
The model file names no subsystems; reactions are grouped by the subsystem or pathway that their identifiers have in BiGG, VMH, KEGG or MetaCyc, so a group may be only a fragment of its pathway.

1. Murein D,D-carboxypeptidase (murein5p3p) (periplasm), EC 3.4.16.4
   H2O + Two linked disacharide pentapeptide and tripeptide murein units (uncrosslinked, middle of chain) => D-Alanine + Two linked disacharide tetrapeptide and tripeptide murein units (uncrosslinked, middle of chain)  (periplasm)
   Genes: WP_022702065.1 or WP_051143324.1

2. Murein L,D-carboxypeptidase (murein4p3p) (periplasm), EC 3.4.17.13
   H2O + Two linked disacharide tetrapeptide and tripeptide murein units (uncrosslinked, middle of chain) => D-Alanine + Two linked disacharide tripeptide murein units (uncrosslinked, middle of chain)  (periplasm)

3. Murein polymerizing transglycosylase
   2 Undecaprenyl-diphospho-N-acetylmuramoyl-(N-acetylglucosamine)-L-ala-D-glu-meso-2,6-diaminopimeloyl-D-ala-D-ala [cytosol] => 2 H+ [cytosol] + 2 Undecaprenyl diphosphate [cytosol] + Two linked disacharide pentapeptide murein units (uncrosslinked, middle of chain) [periplasm]
   Genes: WP_022699669.1 or WP_022700714.1 or WP_022701032.1 or WP_028284498.1 or (WP_022700905.1 and WP_022701032.1)

4. Murein crosslinking transpeptidase 1A:(A2pm->D-ala) (periplasm)
   Two linked disacharide pentapeptide murein units (uncrosslinked, middle of chain) => D-Alanine + Two disacharide linked murein units, pentapeptide crosslinked tetrapeptide (A2pm->D-ala) (middle of chain)  (periplasm)
   Genes: WP_022700033.1 or WP_028284498.1

5. Murein D,D-carboxypeptidase (murein5px4p) (periplasm), EC 3.4.16.4
   H2O + Two disacharide linked murein units, pentapeptide crosslinked tetrapeptide (A2pm->D-ala) (middle of chain) => D-Alanine + Two disacharide linked murein units, tetrapeptide corsslinked tetrapeptide (A2pm->D-ala) (middle of chain)  (periplasm)
   Genes: WP_022702065.1 or WP_051143324.1

6. Murein crosslinking transpeptidase 1B:(A2pm->A2pm) (periplasm)
   Two linked disacharide pentapeptide murein units (uncrosslinked, middle of chain) => D-Alanyl-D-alanine + Two disacharide linked murein units, pentapeptide corsslinked tripeptide (A2pm->A2pm) (middle of chain)  (periplasm)
   Genes: WP_022700033.1

7. Murein D,D-carboxypeptidase (murein5p5p) (periplasm), EC 3.4.16.4
   H2O + Two linked disacharide pentapeptide murein units (uncrosslinked, middle of chain) => D-Alanine + Two linked disacharide pentapeptide and tetrapeptide murein units (uncrosslinked, middle of chain)  (periplasm)
   Genes: WP_022702065.1 or WP_051143324.1

8. Murein D,D-carboxypeptidase (murein5p4p) (periplasm), EC 3.4.16.4
   H2O + Two linked disacharide pentapeptide and tetrapeptide murein units (uncrosslinked, middle of chain) => D-Alanine + Two linked disacharide tetrapeptide murein units (uncrosslinked, middle of chain)  (periplasm)
   Genes: WP_022702065.1 or WP_051143324.1

9. Murein L,D-carboxypeptidase (murein4p4p) (periplasm), EC 3.4.17.13
   H2O + Two linked disacharide tetrapeptide murein units (uncrosslinked, middle of chain) => D-Alanine + Two linked disacharide tetrapeptide and tripeptide murein units (uncrosslinked, middle of chain)  (periplasm)

10. Murein polymerizing transglycosylase 2 (three linked units)
   Undecaprenyl-diphospho-N-acetylmuramoyl-(N-acetylglucosamine)-L-ala-D-glu-meso-2,6-diaminopimeloyl-D-ala-D-ala [cytosol] + Two linked disacharide pentapeptide murein units (uncrosslinked, middle of chain) [periplasm] => H+ [cytosol] + Undecaprenyl diphosphate [cytosol] + Three linked disacharide pentapeptide murein units (uncrosslinked, middle of chain) [periplasm]
   Genes: WP_022701032.1 or (WP_022700905.1 and WP_022701032.1)

11. Murein crosslinking transpeptidase 1A:(A2pm->D-ala) (periplasm)
   Three linked disacharide pentapeptide murein units (uncrosslinked, middle of chain) => 2 D-Alanine + Three disacharide linked murein units (pentapeptide crosslinked tetrapeptide (A2pm->D-ala) tetrapeptide corsslinked tetrapeptide (A2pm->D-ala)) (middle of chain)  (periplasm)
   Genes: WP_022700033.1 or WP_028284498.1

12. Murein D,D-carboxypeptidase (murein5px4px4p) (periplasm), EC 3.4.16.4
   H2O + Three disacharide linked murein units (pentapeptide crosslinked tetrapeptide (A2pm->D-ala) tetrapeptide corsslinked tetrapeptide (A2pm->D-ala)) (middle of chain) => D-Alanine + Three disacharide linked murein units (tetrapeptide crosslinked tetrapeptide (A2pm->D-ala) & tetrapeptide corsslinked tetrapeptide (A2pm->D-ala)) (middle of chain)  (periplasm)
   Genes: WP_022702065.1 or WP_051143324.1

Subsystem: Murein Biosynthesis